Organism: Salvia bowleyana
Source: MapMan bin assignment (PLAZA 5.0)

Genes assigned to this bin (1):
- SalBow5G3030

MapMan bin: Cell cycle organisation > organelle division > plastid division > FtsZ ring placement > assembly regulator (PARC6)
Identifier: 13.6.1.2.6
Parent bin: Cell cycle organisation > organelle division > plastid division > FtsZ ring placement
